One subsystem of phaeogem Pylaiella littoralis, a genome-scale metabolic model of Pylaiella littoralis: 3 reactions and 9 genes.

- palmitoyl-CoA + L-serine + H+ → 3-dehydrosphinganine + CO2 + CoA in the cytosol. Palmitoyl-CoA:L-serine C-palmitoyltransferase (decarboxylating), encoded by (P_littoralis_Contig44_135_6) or (P_littoralis_Contig90_65_2) or (P_littoralis_Contig457_17_1 and P_littoralis_Contig12_206_1).
- 3-dehydrosphinganine + NADPH + H+ → sphinganine + NADP+ in the cytosol. Sphinganine:NADP+ 3-oxidoreductase, encoded by (P_littoralis_Contig549_13_1) or (P_littoralis_Contig94_80_2) or (P_littoralis_Contig94_91_2).
- an acyl-CoA + sphinganine → a dihydroceramide + CoA + H+ in the cytosol. RXN-7792, encoded by (P_littoralis_Contig64_159_3) or (P_littoralis_Contig47_126_1).

Subsystem: ceramide de novo biosynthesis